Gut microbiome atlas model msp_0119: Fatty acid biosynthesis
Organism: unclassified Acidaminococcaceae (metagenomic species pangenome msp_0119)
34 reactions.
The model file names no subsystems; reactions are grouped by the subsystem or pathway that their identifiers have in BiGG, VMH, KEGG or MetaCyc, so a group may be only a fragment of its pathway.

- ATP + Acetyl-CoA + H2CO3 <-> ADP + Phosphate + H+ + Malonyl-CoA in the cytosol. Acetyl-CoA:carbon-dioxide ligase (ADP-forming) (EC 6.4.1.2), no gene assigned.
- Malonyl-CoA + ACP <-> CoA + Malonyl-acyl-carrierprotein- in the cytosol. malonyl-ACP:[acyl-carrier-protein] transferase (EC 2.3.1.0, 2.3.1.39, 2.3.1.85, 2.3.1.86), no gene assigned.
- H+ + Octanoyl-ACP + Malonyl-acyl-carrierprotein- -> CO2 + 3-oxodecanoyl-acp + ACP in the cytosol. Octanoyl-[acyl-carrier protein]:malonyl-[acyl-carrier-protein] (EC 2.3.1.41, 2.3.1.85, 2.3.1.86, 2.3.1.179, 2.3.1.180), no gene assigned.
- NADPH + H+ + 3-oxodecanoyl-acp -> NADP + (R)-3-Hydroxydecanoyl-[acyl-carrier protein] in the cytosol. (3R)-3-Hydroxydecanoyl-[acyl-carrier-protein]:NADP+ oxidoreductase (EC 1.1.1.100, 2.3.1.85, 2.3.1.86), no gene assigned.
- (R)-3-Hydroxydecanoyl-[acyl-carrier protein] <-> H2O + (2E)-Decenoyl-[acp] in the cytosol. (3R)-3-Hydroxybutanoyl-[acyl-carrier-protein] hydro-lyase (EC 2.3.1.85, 2.3.1.86, 4.2.1.58, 4.2.1.60, 4.2.1.61), no gene assigned.
- NADH + H+ + (2E)-Decenoyl-[acp] -> NAD + Decanoyl-ACP in the cytosol. Decanoyl-[acyl-carrier protein]:malonyl-CoA (EC 1.3.1.9, 2.3.1.86), no gene assigned.
- H+ + Decanoyl-ACP + Malonyl-acyl-carrierprotein- -> CO2 + 3-oxododecanoyl-acp + ACP in the cytosol. Decanoyl-[acyl-carrier protein]:malonyl-[acyl-carrier-protein] (EC 2.3.1.41, 2.3.1.85, 2.3.1.86, 2.3.1.179, 2.3.1.180), no gene assigned.
- NADPH + H+ + 3-oxododecanoyl-acp -> NADP + D-3-Hydroxydodecanoyl-[acp] in the cytosol. (3R)-3-Hydroxydodecanoyl-[acyl-carrier-protein]:NADP+ oxidoreductase (EC 1.1.1.100, 2.3.1.85, 2.3.1.86), no gene assigned.
- D-3-Hydroxydodecanoyl-[acp] <-> H2O + (2E)-Dodecenoyl-[acp] in the cytosol. (3R)-3-Hydroxybutanoyl-[acyl-carrier-protein] hydro-lyase (EC 2.3.1.85, 2.3.1.86, 4.2.1.58, 4.2.1.60, 4.2.1.61), no gene assigned.
- NADH + H+ + (2E)-Dodecenoyl-[acp] -> NAD + Dodecanoyl-ACP in the cytosol. Dodecanoyl-[acyl-carrier protein]:malonyl-CoA (EC 1.3.1.9, 2.3.1.86), no gene assigned.
- H+ + Dodecanoyl-ACP + Malonyl-acyl-carrierprotein- -> CO2 + 3-oxotetradecanoyl-acp + ACP in the cytosol. dodecanoyl-[acyl-carrier-protein]:malonyl-[acyl-carrier-protein] (EC 2.3.1.41, 2.3.1.85, 2.3.1.86, 2.3.1.179, 2.3.1.180), no gene assigned.
- NADPH + H+ + 3-oxotetradecanoyl-acp -> NADP + HMA in the cytosol. (3R)-3-Hydroxytetradecanoyl-[acyl-carrier-protein]:NADP+ (EC 1.1.1.100, 2.3.1.85, 2.3.1.86), no gene assigned.
- HMA <-> H2O + (2E)-Tetradecenoyl-[acp] in the cytosol. (3R)-3-Hydroxypalmitoyl-[acyl-carrier-protein] hydro-lyase (EC 2.3.1.85, 2.3.1.86, 4.2.1.61), no gene assigned.
- NADH + H+ + (2E)-Tetradecenoyl-[acp] -> NAD + Myristoyl-ACP in the cytosol. Tetradecanoyl-[acyl-carrier protein]:malonyl-CoA (EC 1.3.1.9, 2.3.1.86), no gene assigned.
- H+ + Myristoyl-ACP + Malonyl-acyl-carrierprotein- -> CO2 + 3-oxohexadecanoyl-acp + ACP in the cytosol. Tetradecanoyl-[acyl-carrier protein]:malonyl-[acyl-carrier-protein] (EC 2.3.1.41, 2.3.1.85, 2.3.1.86, 2.3.1.179, 2.3.1.180), no gene assigned.
- NADPH + H+ + 3-oxohexadecanoyl-acp -> NADP + R-3-hydroxypalmitoyl-acyl-carrierprotein- in the cytosol. (3R)-3-Hydroxypalmitoyl-[acyl-carrier-protein]:NADP+ oxidoreductase (EC 1.1.1.100, 2.3.1.85, 2.3.1.86), no gene assigned.
- R-3-hydroxypalmitoyl-acyl-carrierprotein- <-> H2O + (2E)-Hexadecenoyl-[acp] in the cytosol. (3R)-3-Hydroxypalmitoyl-[acyl-carrier-protein] hydro-lyase (EC 2.3.1.85, 2.3.1.86, 4.2.1.61), no gene assigned.
- NADH + H+ + (2E)-Hexadecenoyl-[acp] -> NAD + hexadecanoyl-acp in the cytosol. Hexadecanoyl-[acyl-carrier protein]:malonyl-CoA (EC 1.3.1.9, 2.3.1.86), no gene assigned.
- H+ + Butyryl-ACP + Malonyl-acyl-carrierprotein- -> CO2 + 3-Oxohexanoyl-[acp] + ACP in the cytosol. butyryl-[acyl-carrier protein]:malonyl-[acyl-carrier-protein] (EC 2.3.1.41, 2.3.1.85, 2.3.1.86, 2.3.1.179, 2.3.1.180), no gene assigned.
- NADPH + H+ + 3-Oxohexanoyl-[acp] -> NADP + D-3-Hydroxyhexanoyl-[acp] in the cytosol. (3R)-3-Hydroxyhexanoyl-[acyl-carrier-protein]:NADP+ oxidoreductase (EC 1.1.1.100, 2.3.1.85, 2.3.1.86), no gene assigned.
- D-3-Hydroxyhexanoyl-[acp] <-> H2O + (2E)-Hexenoyl-[acp] in the cytosol. (3R)-3-Hydroxybutanoyl-[acyl-carrier-protein] hydro-lyase (EC 2.3.1.85, 2.3.1.86, 4.2.1.58), no gene assigned.
- NADH + H+ + (2E)-Hexenoyl-[acp] -> NAD + Hexanoyl-ACP in the cytosol. Hexanoyl-[acyl-carrier protein]:malonyl-CoA (EC 1.3.1.9, 2.3.1.86), no gene assigned.
- H+ + Hexanoyl-ACP + Malonyl-acyl-carrierprotein- -> CO2 + 3-oxooctanoyl-acp + ACP in the cytosol. hexanoyl-[acyl-carrier protein]:malonyl-[acyl-carrier-protein] (EC 2.3.1.41, 2.3.1.85, 2.3.1.86, 2.3.1.179, 2.3.1.180), no gene assigned.
- NADPH + H+ + 3-oxooctanoyl-acp -> NADP + (R)-3-Hydroxyoctanoyl-[acyl-carrier protein] in the cytosol. (3R)-3-Hydroxyoctanoyl-[acyl-carrier-protein]:NADP+ oxidoreductase (EC 1.1.1.100, 2.3.1.85, 2.3.1.86), no gene assigned.
- (R)-3-Hydroxyoctanoyl-[acyl-carrier protein] <-> H2O + (2E)-Octenoyl-[acp] in the cytosol. (3R)-3-Hydroxybutanoyl-[acyl-carrier-protein] hydro-lyase (EC 2.3.1.85, 2.3.1.86, 4.2.1.58, 4.2.1.59, 4.2.1.61), no gene assigned.
- NADH + H+ + (2E)-Octenoyl-[acp] -> NAD + Octanoyl-ACP in the cytosol. Octanoyl-[acyl-carrier protein]:malonyl-CoA (EC 1.3.1.9, 2.3.1.86), no gene assigned.
- H+ + Malonyl-acyl-carrierprotein- + Acetyl-ACP -> CO2 + Acetoacetyl-ACP + ACP in the cytosol. Acyl-[acyl-carrier-protein]:malonyl-[acyl-carrier-protein] (EC 2.3.1.41, 2.3.1.85, 2.3.1.86, 2.3.1.179, 2.3.1.180), no gene assigned.
- NADP + (R)-3-Hydroxybutanoyl-[acyl-carrier protein] <-> NADPH + H+ + Acetoacetyl-ACP in the cytosol. (3R)-3-Hydroxybutanoyl-[acyl-carrier protein]:NADP+ oxidoreductase (EC 1.1.1.100, 2.3.1.85, 2.3.1.86), no gene assigned.
- ATP + CoA + H+ + Palmitate -> PPi + AMP + Palmitoyl-CoA in the cytosol. Palmitate:CoA ligase (AMP-forming) (EC 6.2.1.3), no gene assigned.
- (R)-3-Hydroxybutanoyl-[acyl-carrier protein] <-> H2O + But-2-enoyl-[acyl-carrier protein] in the cytosol. (3R)-3-Hydroxybutanoyl-[acyl-carrier-protein] hydro-lyase (EC 4.2.1.58), no gene assigned.
- NADH + H+ + But-2-enoyl-[acyl-carrier protein] -> NAD + Butyryl-ACP in the cytosol. Butyryl-[acyl-carrier protein]:malonyl-CoA (EC 1.3.1.9, 2.3.1.86), no gene assigned.
- NADPH + H+ + 3-Oxostearoyl-[acp] -> NADP + 3-Hydroxystearoyl-[acp] in the cytosol. 3oxoacyl-acp reductase (c18:0) (EC 1.1.1.100), no gene assigned.
- H2O + (2E)-Octadecenoyl-[acp] -> 3-Hydroxystearoyl-[acp] in the cytosol. 3hydroxyacyl-acp dehydratase (c18:0) (EC 4.2.1.-), no gene assigned.
- NADH + H+ + (2E)-Octadecenoyl-[acp] -> NAD + Stearoyl-[acyl-carrier protein] in the cytosol. rxn07579 (EC 1.3.1.-), no gene assigned.